L-tryptophan biosynthesis in Pseudomonas sihuiensis

Class: Amino-acid biosynthesis. Proteins placed by automatic annotation (unreviewed entries).

Sub-pathway: L-tryptophan from chorismate
Step 1 of 5: anthranilate synthase (EC 4.1.3.27). Genes: trpE (SAMN05216363_3243, A0A1H2MDD1)
  chorismate + L-glutamine = anthranilate + pyruvate + L-glutamate + H(+) [RHEA:21732]
Step 2 of 5: anthranilate phosphoribosyltransferase (EC 2.4.2.18). Genes: trpD (SAMN05216363_3241, A0A1H2ME86)
  N-(5-phospho-beta-D-ribosyl)anthranilate + diphosphate = 5-phospho-alpha-D-ribose 1-diphosphate + anthranilate [RHEA:11768]
Step 3 of 5: phosphoribosylanthranilate isomerase (EC 5.3.1.24). Genes: trpF (SAMN05216363_0827, A0A1H2LAI2)
  N-(5-phospho-beta-D-ribosyl)anthranilate = 1-(2-carboxyphenylamino)-1-deoxy-D-ribulose 5-phosphate [RHEA:21540]
Step 4 of 5: indole-3-glycerol-phosphate synthase (EC 4.1.1.48). Genes: trpC (SAMN05216363_3240, A0A1H2MDR8)
  1-(2-carboxyphenylamino)-1-deoxy-D-ribulose 5-phosphate + H(+) = (1S,2R)-1-C-(indol-3-yl)glycerol 3-phosphate + CO2 + H2O [RHEA:23476]
Step 5 of 5: tryptophan synthase (EC 4.2.1.20). Genes: trpA (SAMN05216363_4028, A0A1H2MSP1), trpB (SAMN05216363_4029, A0A1H2MTJ9)
  (1S,2R)-1-C-(indol-3-yl)glycerol 3-phosphate + L-serine = D-glyceraldehyde 3-phosphate + L-tryptophan + H2O [RHEA:10532]
